Organism: Halteria grandinella. Proteins placed by automatic annotation (unreviewed entries).

Member: tRNA carboxymethyluridine synthase (EC 2.3.1.311). Genes: FGO68_gene7750 (A0A8J8NB48)
  uridine(34) in tRNA + acetyl-CoA + S-adenosyl-L-methionine + H2O = 5-(carboxymethyl)uridine(34) in tRNA + 5'-deoxyadenosine + L-methionine + CoA + 2 H(+) [RHEA:61020]
Other members. Genes: FGO68_gene145 (A0A8J8SWH3), FGO68_gene3158 (A0A8J8T5T4), FGO68_gene11977 (A0A8J8TAH7)

Pathway: 5-methoxycarbonylmethyl-2-thiouridine-tRNA biosynthesis (trna modification) in Halteria grandinella.
